Type III secretion system in Pseudoprevotella muciniphila E39

Genome GCF_003265305.2 (Bacteroidota); 1 of 37 orthologous groups present.

- YopM, Type III secretion system effector YopM, contains leucine-rich repeats (COG4886): C7Y71_RS00620 (WP_151908874.1, 484 aa), C7Y71_RS02840 (WP_151908879.1, 994 aa), C7Y71_RS04480 (WP_111897198.1, 907 aa), C7Y71_RS06590 (WP_151908890.1, 991 aa), C7Y71_RS07820 (WP_146739380.1, 853 aa), C7Y71_RS09195 (WP_146739388.1, 1000 aa), C7Y71_RS11235 (WP_111898776.1, 656 aa)
Not found in this genome: FlgN (COG3418), MltE (COG0741), LcrH (COG6021), LcrQ (COG6030), SctA (COG6009), SctB (COG6010), SctD (COG6011), SctE (COG5613), SctF (COG6012), SctG (COG3126), SctI (COG6013), SctJ (COG4669), SctK (COG6014), SctL (COG1317), SctN (COG1157), SctO (COG6015), SctP (COG6016), SctQ (COG1886), SctR (COG4790), SctS (COG4794), SctT (COG4791), SctU (COG4792), SctV (COG4789), SctW (COG6017), SycN (COG6023), TyeA (COG6024), YlqH (COG2257), YopE (COG6025), YopH (COG5599), YopP (COG6026), YopR (COG6028), YopT (COG6029), YscB (COG6020), YscE (COG6019), YscG (COG6018), YscX (COG6022)
